A KEGG organism pathway
Organism: Cryptococcus deuterogattii (Eukaryotes > Fungi > Basidiomycetes > Tremellomycetes)
Genes are placed on KEGG's reference pathway by orthology. The organism may not use every step.

Genes:
* CNBG_1653: dynein heavy chain 1 cytosolic [K10413]
* CNBG_2643: dynein intermediate chain cytosolic [K10415]
* CNBG_1391: dynein light intermediate chain 1 cytosolic [K10416]
* CNBG_1762: dynein light chain LC8-type [K10418]
* CNBG_1583: dynein light chain roadblock-type [K10419]
* CNBG_3727: dynein light chain roadblock-type [K10419]
* CNBG_0628: dynactin 1 [K04648]
* CNBG_3783: uncharacterized protein [K10426]
* CNBG_0222: dynactin 5 [K10427]
* CNBG_0055: dynactin 6 [K10428]
* CNBG_0413: actin-2 [K16575]
* CNBG_4138: uncharacterized protein [K16576]
* CNBG_5500: F-actin capping [K10364]
* CNBG_5566: capping protein (actin filament) muscle Z-line beta [K10365]
* CNBG_5286: uncharacterized protein [K16536]
* CNBG_0187: tubulin alpha-1A chain [K07374]
* CNBG_3361: beta-tubulin [K07375]
* CNBG_4724: tubulin beta [K07375]
* CNBG_3743: tubulin gamma chain [K10389]
* CNBG_6109: kinesin [K10396; EC 5.6.1.3]
* CNBG_1247: kinesin [K10392]
* CNBG_9214: kinesin family member 11 [K10398]
* CNBG_5202: kinesin family member 20/23 [K10402]
* CNBG_4522: centromeric protein E [K11498]
* CNBG_5121: centromeric protein E [K11498]
* CNBG_0115: microtubule motor protein [K10403]
* CNBG_1791: kinesin family member C1 [K10405; EC 5.6.1.4]
* CNBG_4524: myosin-1 [K10356]
* CNBG_5868: uncharacterized protein [K10357]
* CNBG_3900: myosin heavy chain [K10352]
* CNBG_5329: myosin regulatory light chain invertebrate [K12757]
* CNBG_1429: actin [K10355]
* CNBG_1839: actin lateral binding protein [K17945]

This pathway is Motor proteins - Cryptococcus deuterogattii.
KEGG pathway cdeu04814
Class: Cellular Processes > Cell motility
